Transport, Outer Membrane in Chlorobium limicola DSM 245
Subsystem of EMBL GEMs Chlorobium limicola DSM 245, a genome-scale metabolic model of Chlorobium limicola DSM 245. It holds 24 reactions and 6 genes.
The model file names no subsystems; reactions are grouped by the subsystem or pathway that their identifiers have in BiGG, VMH, KEGG or MetaCyc, so a group may be only a fragment of its pathway.

1. 2-oxobutanoate transport via diffusion (extracellular to periplasm)
   2-Oxobutanoate [extracellular space] <-> 2-Oxobutanoate [periplasm]
   Genes: WP_012467273.1

2. 3-methylbutanoic acid transport via diffusion (extracellular to periplasm)
   3-Methylbutanoic acid [extracellular space] <-> 3-Methylbutanoic acid [periplasm]
   Genes: WP_012467273.1

3. 3OXOADPt LPAREN ex RPAREN
   3-Oxoadipate [extracellular space] <-> 3-Oxoadipate [periplasm]

4. 4-hydroxybenzaldehyde transport via diffusion (extracellular to periplasm)
   4-Hydroxybenzaldehyde [extracellular space] <-> 4-Hydroxybenzaldehyde [periplasm]
   Genes: WP_012467273.1

5. 4-Hydroxybenzoate transport (extracellular)
   4-Hydroxybenzoate [extracellular space] <-> 4-Hydroxybenzoate [periplasm]
   Genes: WP_012467273.1

6. Arsenate transporter (extracellular to periplasm)
   Arsenate [extracellular space] <-> Arsenate [periplasm]
   Genes: WP_012467273.1

7. Butanol transport via diffusion (extracellular to periplasm)
   Butanol [extracellular space] <-> Butanol [periplasm]
   Genes: WP_012467273.1

8. Benzoate transport via diffusion (extracellular to periplasm)
   Benzoate [extracellular space] <-> Benzoate [periplasm]
   Genes: WP_012467273.1

9. Fe-enterobactin transport via ton system (extracellular)
   Fe-enterobactin [extracellular space] + H+ [periplasm] -> H+ [cytosol] + Fe-enterobactin [periplasm]

10. Guanine transport via diffusion (extracellular to periplasm)
   Guanine [extracellular space] <-> Guanine [periplasm]
   Genes: WP_012467273.1

11. Hexadecanoate transport via facilitated irreversible diffusion (extracellular to periplasm)
   Hexadecanoate (n-C16:0) [extracellular space] -> Hexadecanoate (n-C16:0) [periplasm]
   Genes: WP_012465021.1

12. 4-hydroxyphenylacetate transport via diffusion (extracellular to periplasm)
   4-Hydroxyphenylacetate [extracellular space] <-> 4-Hydroxyphenylacetate [periplasm]
   Genes: WP_041466019.1

13. Isobutyrate transport via diffusion (extracellular to periplasm)
   Isobutyrate [extracellular space] <-> Isobutyrate [periplasm]
   Genes: WP_012467273.1

14. KDO(2)-lipid IV A transport via vector (periplasm to extracellular)
   KDO(2)-lipid IV(A) [periplasm] -> KDO(2)-lipid IV(A) [extracellular space]

15. Nitrogen exchange, diffusion (extra-organism to periplasm)
   Nitrogen [extracellular space] <-> Nitrogen [periplasm]
   Genes: WP_012467273.1

16. Oxalate:Formate antiporter (extracellular to periplasm)
   Oxalate [extracellular space] <-> Oxalate [periplasm]
   Genes: WP_012467273.1

17. Protoheme transport irreversible out via diffusion (periplasm to extracellular)
   Protoheme [periplasm] -> Protoheme [extracellular space]

18. Propanol transport via diffusion (extracellular to periplasm)
   1-Propanol [extracellular space] <-> 1-Propanol [periplasm]
   Genes: WP_012467273.1

19. Toluene  outer membrane porin transport
   Toluene [extracellular space] <-> Toluene [periplasm]
   Genes: WP_012467273.1

20. Tetradecenoate transport via facilitated irreversible diffusion (extracellular to periplasm)
   Tetradecenoate (n-C14:1) [extracellular space] -> Tetradecenoate (n-C14:1) [periplasm]
   Genes: WP_012465021.1

21. Novobiocin transport via diffusion (extracellular to periplasm)
   Novobiocin [extracellular space] <-> Novobiocin [periplasm]
   Genes: none (spontaneous)

22. Novobiocin transport via TolC system
   H+ [periplasm] + Novobiocin [periplasm] -> H+ [cytosol] + Novobiocin [extracellular space]
   Genes: WP_012466369.1 and WP_012466370.1 and WP_012466457.1

23. Rifampin transport via diffusion (extracellular to periplasm)
   Rifampin [extracellular space] <-> Rifampin [periplasm]
   Genes: none (spontaneous)

24. Rifampin transport via TolC system
   H+ [periplasm] + Rifampin [periplasm] -> H+ [cytosol] + Rifampin [extracellular space]
   Genes: WP_012466369.1 and WP_012466370.1 and WP_012466457.1

Genes: WP_012467273.1, WP_012465021.1, WP_041466019.1, WP_012466369.1, WP_012466370.1, WP_012466457.1